geraniol and geranial biosynthesis

Organism: Phyllostachys edulis
Source: MosobambooCyc enzyme list, placed on PMN pathways by enzyme name (computationally predicted pathway/genome database)

Reactions in order:
1. geranyl diphosphate + H2O => geraniol + diphosphate (EC 4.2.3.-; RXN-8618)
   enzyme: geraniol synthase, encoded by PH02Gene42812, PH02Gene35593
2. NADP+ + geraniol => H+ + NADPH + geranial (EC 1.1.1.183; GERANIOL-DEHYDROGENASE-RXN)
   enzyme: geraniol dehydrogenase, encoded by PH02Gene44682, PH02Gene46268, PH02Gene48685
3. geranial <=> neral (RXN-9193; spontaneous)

Genes (5): PH02Gene42812, PH02Gene35593, PH02Gene44682, PH02Gene46268, PH02Gene48685

Identifier: PWY-5829
Synonyms: citral biosynthesis
Pathway class: Monoterpenoid Biosynthesis
Linked pathways: geraniol -> geranyl acetate biosynthesis; geranyl diphosphate -> geranyl diphosphate biosynthesis
Expected taxonomic range: Viridiplantae
Expected taxonomic range: Viridiplantae
References: PMID 17683737, 15184006, 15680986, 20438135, 12481088, 17187833, 17230350, 14657409, 15680985, 16150417, 17592476

Summary (from the reference record of this pathway):
Natural essential oils contain monoterpenes as one of their major constituents. The oil accumulates in glands found in leaves, petals and trichomes, and geraniol is an acyclic monoterpene alcohol that is found in the essential oils of Cymbopogon citratus lemon grass [PMID 17230350], Zingiber officinale ginger [PMID 11743782] and Ocimum basilicum basil [PMID 14657409]. It is also emitted from flowers of many plant species with an intense rose scent. In the camphor tree Cinnamomum tenuipile the leaves accumulate almost 86-98% geraniol in their essential oil [PMID 15680985]. geraniol decreases the acitivity of a key polyamine biosynthesis enzyme, ornithine decarboxylase which is enhanced during cancer growth. The antiproliferative properties of geraniol are based on its inhibitory effect on polyamine metabolism. The oxidation products of geraniol, geranial and neral are often found together,this mixture is also called citral which imparts the characteristic 'lemon' flavor to the oils. Citral is a valuable flavor and scent regent used extensively in food and perfume industry [PMID 16150417], geraniol is also the key precursor of nerol, citronellol and their esters. Many plant enzymes that participate in the biosynthetic pathways of oil compounds have been characterized. geraniol is synthesized from geranyl diphosphate and geraniol synthase (GES) enzyme catalyzing this conversion has been isolated from many species. The flavor and aroma of Solanum lycopersicum has been modified by metabolic engineering of the basil GES gene under the control of the tomato ripening specific polygalactouronase promoter and successfully increased the monoterpene content [PMID 17592476].
